Murein Biosynthesis in Tropicibacter multivorans CECT 7557
Subsystem of EMBL GEMs Tropicibacter multivorans CECT 7557, a genome-scale metabolic model of Tropicibacter multivorans CECT 7557. It holds 11 reactions and 7 genes.
The model file names no subsystems; reactions are grouped by the subsystem or pathway that their identifiers have in BiGG, VMH, KEGG or MetaCyc, so a group may be only a fragment of its pathway.

1. Murein D,D-carboxypeptidase (murein5p3p) (periplasm), EC 3.4.16.4
   H2O + Two linked disacharide pentapeptide and tripeptide murein units (uncrosslinked, middle of chain) -> D-Alanine + Two linked disacharide tetrapeptide and tripeptide murein units (uncrosslinked, middle of chain)  (periplasm)
   Genes: WP_058288840.1 or WP_058289990.1 or WP_082626533.1

2. Murein polymerizing transglycosylase
   2 Undecaprenyl-diphospho-N-acetylmuramoyl-(N-acetylglucosamine)-L-ala-D-glu-meso-2,6-diaminopimeloyl-D-ala-D-ala [cytosol] -> 2 H+ [cytosol] + 2 Undecaprenyl diphosphate [cytosol] + Two linked disacharide pentapeptide murein units (uncrosslinked, middle of chain) [periplasm]
   Genes: WP_058290832.1 or WP_058291003.1

3. Murein crosslinking transpeptidase 1A:(A2pm->D-ala) (periplasm)
   Two linked disacharide pentapeptide murein units (uncrosslinked, middle of chain) -> D-Alanine + Two disacharide linked murein units, pentapeptide crosslinked tetrapeptide (A2pm->D-ala) (middle of chain)  (periplasm)
   Genes: WP_058289437.1

4. Murein D,D-carboxypeptidase (murein5px4p) (periplasm), EC 3.4.16.4
   H2O + Two disacharide linked murein units, pentapeptide crosslinked tetrapeptide (A2pm->D-ala) (middle of chain) -> D-Alanine + Two disacharide linked murein units, tetrapeptide corsslinked tetrapeptide (A2pm->D-ala) (middle of chain)  (periplasm)
   Genes: WP_058288840.1 or WP_058289990.1 or WP_082626533.1

5. Murein crosslinking transpeptidase 1B:(A2pm->A2pm) (periplasm)
   Two linked disacharide pentapeptide murein units (uncrosslinked, middle of chain) -> D-Alanyl-D-alanine + Two disacharide linked murein units, pentapeptide corsslinked tripeptide (A2pm->A2pm) (middle of chain)  (periplasm)
   Genes: WP_058289437.1

6. Murein L,D-carboxypeptidase (murein5px3p) (periplasm), EC 3.4.17.13
   H2O + Two disacharide linked murein units, pentapeptide corsslinked tripeptide (A2pm->A2pm) (middle of chain) -> D-Alanyl-D-alanine + Two disacharide linked murein units, tripeptide crosslinked tripeptide (A2pm->A2pm) (middle of chain)  (periplasm)

7. Murein D,D-carboxypeptidase (murein5p5p) (periplasm), EC 3.4.16.4
   H2O + Two linked disacharide pentapeptide murein units (uncrosslinked, middle of chain) -> D-Alanine + Two linked disacharide pentapeptide and tetrapeptide murein units (uncrosslinked, middle of chain)  (periplasm)
   Genes: WP_058288840.1 or WP_058289990.1 or WP_082626533.1

8. Murein D,D-carboxypeptidase (murein5p4p) (periplasm), EC 3.4.16.4
   H2O + Two linked disacharide pentapeptide and tetrapeptide murein units (uncrosslinked, middle of chain) -> D-Alanine + Two linked disacharide tetrapeptide murein units (uncrosslinked, middle of chain)  (periplasm)
   Genes: WP_058288840.1 or WP_058289990.1 or WP_082626533.1

9. Murein polymerizing transglycosylase 2 (three linked units)
   Undecaprenyl-diphospho-N-acetylmuramoyl-(N-acetylglucosamine)-L-ala-D-glu-meso-2,6-diaminopimeloyl-D-ala-D-ala [cytosol] + Two linked disacharide pentapeptide murein units (uncrosslinked, middle of chain) [periplasm] -> H+ [cytosol] + Undecaprenyl diphosphate [cytosol] + Three linked disacharide pentapeptide murein units (uncrosslinked, middle of chain) [periplasm]
   Genes: WP_058290440.1

10. Murein crosslinking transpeptidase 1A:(A2pm->D-ala) (periplasm)
   Three linked disacharide pentapeptide murein units (uncrosslinked, middle of chain) -> 2 D-Alanine + Three disacharide linked murein units (pentapeptide crosslinked tetrapeptide (A2pm->D-ala) tetrapeptide corsslinked tetrapeptide (A2pm->D-ala)) (middle of chain)  (periplasm)
   Genes: WP_058289437.1

11. Murein D,D-carboxypeptidase (murein5px4px4p) (periplasm), EC 3.4.16.4
   H2O + Three disacharide linked murein units (pentapeptide crosslinked tetrapeptide (A2pm->D-ala) tetrapeptide corsslinked tetrapeptide (A2pm->D-ala)) (middle of chain) -> D-Alanine + Three disacharide linked murein units (tetrapeptide crosslinked tetrapeptide (A2pm->D-ala) & tetrapeptide corsslinked tetrapeptide (A2pm->D-ala)) (middle of chain)  (periplasm)
   Genes: WP_058288840.1 or WP_058289990.1 or WP_082626533.1

Genes: WP_058289437.1, WP_058288840.1, WP_058289990.1, WP_082626533.1, WP_058290832.1, WP_058291003.1, WP_058290440.1